Iron-sulfur cluster biosynthesis in Erysiphe necator

Class: Cofactor biosynthesis. Proteins placed by automatic annotation (unreviewed entries).

Other members. Genes: EV44_g2251 (A0A0B1PDH2)
